# Amino sugar and nucleotide sugar metabolism - Streptomyces griseus
KEGG pathway sgr00520
Organism: Streptomyces griseus (Prokaryotes > Bacteria > Actinomycetota > Streptomyces)
Genes are placed on KEGG's reference pathway by orthology. The organism may not use every step.
Class: Metabolism > Carbohydrate metabolism

UDP-MurNAc biosynthesis, Fru-6P => UDP-MurNAc (module M00995, complete in this genome)
1. D-Fructose 6-phosphate => D-Glucosamine 6-phosphate. L-Glutamine + D-Fructose 6-phosphate <=> L-Glutamate + D-Glucosamine 6-phosphate (R00768, EC 2.6.1.16). Catalysed by glutamine---fructose-6-phosphate transaminase (isomerizing): SGR_2276, SGR_2790, SGR_4744.
2. D-Glucosamine 6-phosphate <=> alpha-D-Glucosamine 1-phosphate. alpha-D-Glucosamine 1-phosphate <=> D-Glucosamine 6-phosphate (R02060, EC 5.4.2.10). Catalysed by phosphoglucosamine mutase: SGR_2800.
3. alpha-D-Glucosamine 1-phosphate => N-Acetyl-alpha-D-glucosamine 1-phosphate. Acetyl-CoA + alpha-D-Glucosamine 1-phosphate <=> CoA + N-Acetyl-alpha-D-glucosamine 1-phosphate (R05332, EC 2.3.1.157). Catalysed by bifunctional UDP-N-acetylglucosamine pyrophosphorylase / glucosamine-1-phosphate N-acetyltransferase: SGR_4384.
4. N-Acetyl-alpha-D-glucosamine 1-phosphate => UDP-N-acetyl-alpha-D-glucosamine. UTP + N-Acetyl-alpha-D-glucosamine 1-phosphate <=> Diphosphate + UDP-N-acetyl-alpha-D-glucosamine (R00416, EC 2.7.7.23). Catalysed by bifunctional UDP-N-acetylglucosamine pyrophosphorylase / glucosamine-1-phosphate N-acetyltransferase: SGR_4384.
5. UDP-N-acetyl-alpha-D-glucosamine => UDP-N-acetyl-3-(1-carboxyvinyl)-D-glucosamine. Phosphoenolpyruvate + UDP-N-acetyl-alpha-D-glucosamine <=> UDP-N-acetyl-3-(1-carboxyvinyl)-D-glucosamine + Orthophosphate (R00660, EC 2.5.1.7). Catalysed by UDP-N-acetylglucosamine 1-carboxyvinyltransferase: SGR_1510, SGR_4585.
6. UDP-N-acetyl-3-(1-carboxyvinyl)-D-glucosamine => UDP-N-acetylmuramate. UDP-N-acetylmuramate + NAD+ <=> UDP-N-acetyl-3-(1-carboxyvinyl)-D-glucosamine + NADH + H+ (R03191, EC 1.3.1.98). Catalysed by UDP-N-acetylmuramate dehydrogenase: SGR_2881. Alternatively: UDP-N-acetylmuramate + NADP+ <=> UDP-N-acetyl-3-(1-carboxyvinyl)-D-glucosamine + NADPH + H+ (R03192, EC 1.3.1.98). Catalysed by UDP-N-acetylmuramate dehydrogenase: SGR_2881.

UDP-Glc biosynthesis, Glc => UDP-Glc (module M00549, complete in this genome)
1. alpha-D-Glucose => alpha-D-Glucose 6-phosphate. ATP + alpha-D-Glucose <=> ADP + alpha-D-Glucose 6-phosphate (R01786, EC 2.7.1.2). Catalysed by glucokinase: SGR_1272, SGR_4056, glkA (SGR_5377), SGR_6432, SGR_6530. Alternatively: Polyphosphate + alpha-D-Glucose <=> Polyphosphate + alpha-D-Glucose 6-phosphate (R02189, EC 2.7.1.63). Catalysed by polyphosphate glucokinase: SGR_2471.
2. alpha-D-Glucose 6-phosphate <=> D-Glucose 1-phosphate. D-Glucose 1-phosphate <=> alpha-D-Glucose 6-phosphate (R00959, EC 5.4.2.2). Catalysed by phosphoglucomutase: SGR_6728.
3. D-Glucose 1-phosphate <=> UDP-glucose. UTP + D-Glucose 1-phosphate <=> Diphosphate + UDP-glucose (R00289, EC 2.7.7.9). Catalysed by UTP--glucose-1-phosphate uridylyltransferase: SGR_4296.

GDP-Man biosynthesis, Fru-6P => GDP-Man (module M01000, complete in this genome)
1. D-Fructose 6-phosphate <=> D-Mannose 6-phosphate. D-Mannose 6-phosphate <=> D-Fructose 6-phosphate (R00772, EC 5.3.1.8). Catalysed by mannose-6-phosphate isomerase: SGR_4511.
2. D-Mannose 6-phosphate <=> D-Mannose 1-phosphate (R01818, EC 5.4.2.8). Catalysed by phosphomannomutase: SGR_2627, SGR_4508; mannose-1-phosphate guanylyltransferase / phosphomannomutase: SGR_6141.
3. D-Mannose 1-phosphate <=> GDP-mannose. GTP + D-Mannose 1-phosphate <=> Diphosphate + GDP-mannose (R00885, EC 2.7.7.13). Catalysed by mannose-1-phosphate guanylyltransferase: SGR_4497; mannose-1-phosphate guanylyltransferase / phosphomannomutase: SGR_6141.

UDP-Gal biosynthesis, Gal => UDP-Gal (module M00554, complete in this genome)
1. alpha-D-Galactose => alpha-D-Galactose 1-phosphate. ATP + alpha-D-Galactose <=> ADP + alpha-D-Galactose 1-phosphate (R01092, EC 2.7.1.6). Catalysed by galactokinase: SGR_4371.
2. alpha-D-Galactose 1-phosphate <=> UDP-alpha-D-galactose. UDP-glucose + alpha-D-Galactose 1-phosphate <=> D-Glucose 1-phosphate + UDP-alpha-D-galactose (R00955, EC 2.7.7.12). Catalysed by UDPglucose--hexose-1-phosphate uridylyltransferase: SGR_4369.

Further reactions
UDP-glucose => UDP-glucuronate. UDP-glucose + H2O + 2 NAD+ <=> UDP-glucuronate + 2 NADH + 2 H+ (R00286, EC 1.1.1.22). Catalysed by UDPglucose 6-dehydrogenase: SGR_4481.
UDP-glucose <=> UDP-alpha-D-galactose (R00291, EC 5.1.3.2). Catalysed by UDP-glucose 4-epimerase: SGR_1484, SGR_4148, SGR_4370, SGR_4945, SGR_974.
D-Glucosamine 6-phosphate => D-Fructose 6-phosphate. D-Glucosamine 6-phosphate + H2O <=> D-Fructose 6-phosphate + Ammonia (R00765, EC 3.5.99.6). Catalysed by glucosamine-6-phosphate deaminase: SGR_2277.
UDP-N-acetyl-alpha-D-glucosamine <=> UDP-N-acetyl-D-mannosamine (R00420, EC 5.1.3.14). Catalysed by UDP-N-acetylglucosamine 2-epimerase (non-hydrolysing): SGR_403, SGR_4948.
Chitin => N-Acetyl-D-glucosamine. Chitin + H2O <=> N-Acetyl-D-glucosamine + Chitin (R01206, EC 3.2.1.14). Catalysed by chitinase: SGR_2160, SGR_2458, SGR_6088, SGR_6104.
N-Acetyl-D-mannosamine 6-phosphate <=> N-Acetyl-D-glucosamine 6-phosphate. N-Acetyl-D-glucosamine 6-phosphate <=> N-Acetyl-D-mannosamine 6-phosphate (R02087, EC 5.1.3.9). Catalysed by N-acylglucosamine-6-phosphate 2-epimerase: SGR_6433.
N-Acetyl-D-glucosamine 6-phosphate => D-Glucosamine 6-phosphate. N-Acetyl-D-glucosamine 6-phosphate + H2O <=> D-Glucosamine 6-phosphate + Acetate (R02059, EC 3.5.1.25). Catalysed by N-acetylglucosamine-6-phosphate deacetylase: SGR_4055.
N-Acetyl-D-glucosamine => N-Acetyl-D-glucosamine 6-phosphate. Protein N(pi)-phospho-L-histidine + N-Acetyl-D-glucosamine <=> Protein histidine + N-Acetyl-D-glucosamine 6-phosphate (R05199, EC 2.7.1.193). Catalysed by sugar PTS system EIIA component: SGR_6139; N-acetylglucosamine PTS system EIICBA or EIICB component: SGR_4635, SGR_4636.
Chitin => Chitobiose. Chitin + H2O <=> Chitobiose + Chitin (R02334, EC 3.2.1.14). Catalysed by chitinase: SGR_2160, SGR_2458, SGR_6088, SGR_6104.
Chitobiose => N-Acetyl-D-glucosamine. Chitobiose + H2O <=> 2 N-Acetyl-D-glucosamine (R00022, EC 3.2.1.52). Catalysed by beta-N-acetylhexosaminidase: SGR_2278, SGR_4795; hexosaminidase: SGR_1319, SGR_2685, SGR_4591.
N-Acetylmuramic acid 6-phosphate <=> N-Acetyl-D-glucosamine 6-phosphate. (R)-Lactate + N-Acetyl-D-glucosamine 6-phosphate <=> N-Acetylmuramic acid 6-phosphate + H2O (R08555, EC 4.2.1.126). Catalysed by N-acetylmuramic acid 6-phosphate etherase: SGR_3200.
N-Acetylmuramate => N-Acetylmuramic acid 6-phosphate. N-Acetylmuramate + Protein N(pi)-phospho-L-histidine <=> N-Acetylmuramic acid 6-phosphate + Protein histidine (R08559, EC 2.7.1.192). Catalysed by sugar PTS system EIIA component: SGR_6139.
alpha-D-Glucose 6-phosphate <=> beta-D-Fructose 6-phosphate (R02740, EC 5.3.1.9). Catalysed by glucose-6-phosphate isomerase: SGR_5578.
alpha-D-Glucose 6-phosphate <=> D-Fructose 6-phosphate (R13199, EC 5.3.1.9). Catalysed by glucose-6-phosphate isomerase: SGR_5578.
D-Glucose 1-phosphate => dTDP-glucose. dTTP + D-Glucose 1-phosphate <=> Diphosphate + dTDP-glucose (R02328, EC 2.7.7.24). Catalysed by glucose-1-phosphate thymidylyltransferase: strD (SGR_5930), SGR_637.
D-Fructose => D-Fructose 6-phosphate. ATP + D-Fructose <=> ADP + D-Fructose 6-phosphate (R00760, EC 2.7.1.4). Catalysed by fructokinase: SGR_440, SGR_6634.
D-Glucose => alpha-D-Glucose 6-phosphate. Protein N(pi)-phospho-L-histidine + D-Glucose <=> Protein histidine + alpha-D-Glucose 6-phosphate (R02738, EC 2.7.1.199). Catalysed by sugar PTS system EIIA component: SGR_6139.

Compounds on the reference map, across all species
UDP-glucose; D-Glucose; UDP-N-acetyl-alpha-D-glucosamine; UDP-alpha-D-galactose; D-Fructose 6-phosphate; D-Fructose; GDP-mannose; D-Glucose 1-phosphate; CMP-N-acetylneuraminate; N-Acetyl-D-glucosamine; D-Mannose; UDP-glucuronate; D-Xylose; UDP-D-xylose; D-Glucuronate; UDP-N-acetyl-D-galactosamine; D-Arabinose; L-Arabinose; alpha-D-Glucose; N-Acetylneuraminate; D-Mannose 6-phosphate; GDP-L-fucose; D-Glucosamine; D-Galacturonate; D-Glucosamine 6-phosphate; N-Acetyl-D-glucosamine 6-phosphate; GDP-glucose; alpha-D-Galactose 1-phosphate; Chitin; ADP-glucose; CDP-glucose; UDP-D-galacturonate; D-Mannose 1-phosphate; N-Acetyl-D-mannosamine; alpha-D-Glucose 6-phosphate; Pectin; Chitosan; UDP-L-arabinose; GDP-D-mannuronate; alpha-D-Galactose; Ferricytochrome b5; Ferrocytochrome b5; L-Fucose; UDP-N-acetylmuramate; N-Acetyl-D-galactosamine; UDP-N-acetyl-D-mannosamine; CDP-4-dehydro-6-deoxy-D-glucose; GDP-4-dehydro-6-deoxy-D-mannose; UDP-apiose; Chitobiose; CDP-abequose; UDP-L-rhamnose; GDP-L-galactose; 1,4-beta-D-Xylan; Arabinan; N-Acetylmuramate; GDP-6-deoxy-D-talose; L-Fucose 1-phosphate; GDP-6-deoxy-D-mannose; N-Glycoloyl-neuraminate; CDP-3,6-dideoxy-D-glucose; CDP-3,6-dideoxy-D-mannose; CMP-N-glycoloylneuraminate; UDP-alpha-D-galactofuranose; beta-L-Arabinose 1-phosphate; 1-Phospho-alpha-D-galacturonate; UDP-4-dehydro-6-deoxy-D-glucose; N-Acetyl-D-mannosamine 6-phosphate; CDP-4-dehydro-3,6-dideoxy-D-glucose; N-Acetyl-alpha-D-glucosamine 1-phosphate; UDP-N-acetyl-2-amino-2-deoxy-D-glucuronate; UDP-2-acetamido-4-dehydro-2,6-dideoxyglucose; UDP-2-acetamido-4-amino-2,4,6-trideoxy-alpha-D-glucose; UDP-N-acetyl-3-(1-carboxyvinyl)-D-glucosamine; D-Glucuronate 1-phosphate; D-Glucosaminide; alpha-D-Glucosamine 1-phosphate; UDP-N-acetyl-D-mannosaminouronate; N-Acetylneuraminate 9-phosphate; D-Galactosamine 6-phosphate; UDP-6-sulfoquinovose; UDP-N-acetyl-D-galactosaminuronic acid; GDP-L-gulose; UDP-L-Ara4N; UDP-L-Ara4FN; UDP-L-Ara4O; Undecaprenyl phosphate alpha-L-Ara4FN; Undecaprenyl phosphate alpha-L-Ara4N; alpha-D-Arabinopyranose 1-phosphate; N-Acetylmuramic acid 6-phosphate; GDP-D-arabinopyranose; CDP-4-dehydro-3,6-dideoxy-D-glucose epimer; CDP-ascarylose; UDP-4-keto-rhamnose; N-Acetyl-alpha-D-galactosamine 1-phosphate; UDP-L-arabinofuranose; UDP-2,3-diacetamido-2,3-dideoxy-alpha-D-glucuronate; UDP-2,3-diacetamido-2,3-dideoxy-alpha-D-mannuronate; 1,6-Anhydro-N-acetyl-beta-muramate; UDP-2-acetamido-2,6-dideoxy-beta-L-arabino-hexos-4-ulose; UDP-4-amino-4,6-dideoxy-N-acetyl-beta-L-altrosamine; UDP-2,4-bis(acetamido)-2,4,6-trideoxy-beta-L-altropyranose; 2,4-Bis(acetamido)-2,4,6-trideoxy-beta-L-altropyranose; Pseudaminic acid; CMP-pseudaminic acid; UDP-N,N'-diacetylbacillosamine; UDP-2-acetamido-3-amino-2,3-dideoxy-alpha-D-glucuronate; UDP-2-acetamido-2-deoxy-alpha-D-ribo-hex-3-uluronate; N,N'-Diacetyllegionaminate; CMP-N,N'-diacetyllegionaminate; 2,4-Diacetamido-2,4,6-trideoxy-D-mannopyranose; GDP-4-amino-4,6-dideoxy-alpha-D-mannose; GDP-4-acetamido-4,6-dideoxy-alpha-D-mannose; 3-Deoxy-D-glycero-D-galacto-non-2-ulopyranosonate; N-Acetylmuramic acid alpha-1-phosphate; 3-Deoxy-D-glycero-D-galacto-non-2-ulopyranosonate 9-phosphate; CMP-3-deoxy-D-glycero-D-galacto-non-2-ulopyranosonate; alpha-D-Galactosamine 1-phosphate

Modules complete in this genome
UDP-Glc biosynthesis, Glc => UDP-Glc (M00549)
UDP-Gal biosynthesis, Gal => UDP-Gal (M00554)
UDP-GlcNAc biosynthesis, prokaryotes, Fru-6P => UDP-GlcNAc (M00909)
UDP-MurNAc biosynthesis, Fru-6P => UDP-MurNAc (M00995)
GDP-Man biosynthesis, Fru-6P => GDP-Man (M01000)

Related pathways
Glycolysis / Gluconeogenesis; Pentose and glucuronate interconversions; Fructose and mannose metabolism; Galactose metabolism; Ascorbate and aldarate metabolism; Starch and sucrose metabolism; Polyketide sugar unit biosynthesis; Acarbose and validamycin biosynthesis; Peptidoglycan biosynthesis
